L-serine biosynthesis in Psittacicella gerlachiana

Class: Amino-acid biosynthesis. Proteins placed by automatic annotation (unreviewed entries).

Sub-pathway: L-serine from 3-phospho-D-glycerate
Step 1 of 3: phosphoglycerate dehydrogenase (EC 1.1.1.95); 2-oxoglutarate reductase (EC 1.1.1.399). Genes: CKF59_01140 (A0A3A1YL03)
  (2R)-3-phosphoglycerate + NAD(+) = 3-phosphooxypyruvate + NADH + H(+) [RHEA:12641]
  (R)-2-hydroxyglutarate + NAD(+) = 2-oxoglutarate + NADH + H(+) [RHEA:49612]
Step 2 of 3: phosphoserine transaminase (EC 2.6.1.52). Genes: serC (CKF59_05995, A0A3A1Y9H7)
  O-phospho-L-serine + 2-oxoglutarate = 3-phosphooxypyruvate + L-glutamate [RHEA:14329]
  4-(phosphooxy)-L-threonine + 2-oxoglutarate = (R)-3-hydroxy-2-oxo-4-phosphooxybutanoate + L-glutamate [RHEA:16573]
Step 3 of 3: phosphoserine phosphatase (EC 3.1.3.3). Genes: serB (CKF59_00080, A0A3A1YMV7)
  O-phospho-L-serine + H2O = L-serine + phosphate [RHEA:21208]
  O-phospho-D-serine + H2O = D-serine + phosphate [RHEA:24873]
